A KEGG organism pathway
Organism: Thiosulfativibrio zosterae (Prokaryotes > Bacteria > other Gammaproteobacteria > Thiosulfativibrio)
Genes are placed on KEGG's reference pathway by orthology. The organism may not use every step.

## Reactions
* Trinitrotoluene => 4-Hydroxylamino-2,6-dinitrotoluene. Trinitrotoluene + 2 NADPH + 2 H+ <=> 4-Hydroxylamino-2,6-dinitrotoluene + 2 NADP+ + H2O (R08014, EC 1.-.-.-). Catalysed by N-ethylmaleimide reductase: THMIRHAT_10010.
* Trinitrotoluene => 4-Hydroxylamino-2,6-dinitrotoluene. Trinitrotoluene + 2 NADH + 2 H+ <=> 4-Hydroxylamino-2,6-dinitrotoluene + 2 NAD+ + H2O (R08017, EC 1.-.-.-). Catalysed by N-ethylmaleimide reductase: THMIRHAT_10010.
* Trinitrotoluene => 2-Hydroxylamino-4,6-dinitrotoluene. Trinitrotoluene + 2 NADH + 2 H+ <=> 2-Hydroxylamino-4,6-dinitrotoluene + 2 NAD+ + H2O (R08042, EC 1.-.-.-). Catalysed by N-ethylmaleimide reductase: THMIRHAT_10010.

Name of this pathway: Nitrotoluene degradation - Thiosulfativibrio zosterae
KEGG pathway tzo00633
Class: Metabolism > Xenobiotics biodegradation and metabolism
